Amino acid metabolism

Organism: Amborella trichopoda
Source: Plant Reactome R-ATR-2744343; GO: amino acid metabolic process (GO:0006520)

Inferred computationally, by protein orthology, from the curated rice pathway; names of forms and residue numbers follow that pathway's proteins.

Part of: Metabolism and regulation
Sub-pathways:
- Citrulline-nitric oxide cycle
- Methionine salvage pathway
- S-adenosyl-L-methionine cycle
- S-methylmethionine cycle
- Amino acid biosynthesis
- Amino acid catabolism

Participating genes (sub-pathways included) (180): AAT, ACO1, ACX2, ACX4, AGD2, ALDH12A1, ALDH3F1, ALDH5F1, ALDH6B2, ALDH7B4, AMTR_s00002p00262880, AMTR_s00004p00055230, AMTR_s00004p00056290, AMTR_s00011p00254250, AMTR_s00015p00193090, AMTR_s00019p00109640, AMTR_s00024p00145270, AMTR_s00032p00156310, AMTR_s00036p00235090, AMTR_s00041p00069440, AMTR_s00044p00197530, AMTR_s00057p00139480, AMTR_s00062p00190320, AMTR_s00133p00010820, AMTR_s00177p00046770, AMTR_s00177p00047570, AMTR_s00362p00012770, APG10, ASA1, ASP1, ASP5, ASPGA1, ASPGB1, AT-IE, ATMS1, BETA-UP, CARA, CBL, CBSX3, CM3, CRR1, DELTA-OAT, EMB1144, GLT1, GLY3, HCF244, HDH, HGO, HMT-1, HOG1, IMPL2, IVD, LCD, LOC110008224, LOC18421417, LOC18421424, LOC18421443, LOC18422153, LOC18422382, LOC18422656, LOC18422718, LOC18423087, LOC18423389, LOC18423768, LOC18423778, LOC18423781, LOC18423831, LOC18423952, LOC18424083, LOC18424105, LOC18424156, LOC18424254, LOC18424263, LOC18424527, LOC18425060, LOC18425229, LOC18425344, LOC18426621, LOC18426634, LOC18426635, LOC18427315, LOC18427326, LOC18427602, LOC18427841, LOC18428222, LOC18428288, LOC18429141, LOC18429261, LOC18429380, LOC18429456, LOC18429537, LOC18429538, LOC18429653, LOC18429746, LOC18430452, LOC18431352, LOC18431384, LOC18432551, LOC18432999, LOC18433085, LOC18433308, LOC18433507, LOC18433745, LOC18433902, LOC18434040, LOC18434098, LOC18434408, LOC18434691, LOC18434810, LOC18435143, LOC18435760, LOC18436002, LOC18436293, LOC18436937, LOC18437261, LOC18437358, LOC18437466, LOC18437975, LOC18438022, LOC18438312, LOC18438344, LOC18438472, LOC18439193, LOC18439280, LOC18439292, LOC18440187, LOC18440614, LOC18441054, LOC18441411, LOC18442150, LOC18442581, LOC18443291, LOC18443315, LOC18444052, LOC18444053, LOC18444054, LOC18444197, LOC18444596, LOC18445055, LOC18445187, LOC18445188, LOC18445561, LOC18445575, LOC18445578, LOC18446596, LOC18446716, LOC18446981, LOC18447063, LOC18447136, LOC18447601, LOC18447673, LOC18447906, LOC18448318, LOC18448319, LOC18448515, LOC18448583, LOC18448635, LOC18448662, LOC18449100, MMT, MST1, MTN1, NFS1, NOA1, OMR1, OTC, P5CR, PAO5, POP2, PYD1, PYD2, PYRB, SAM-2, SERAT1;1, SERAT2;1, SKL1, SKL2, SOX, TSBTYPE2, WIN1